Protein biosynthesis > organelle machinery > plastidial ribosome > large ribosomal subunit proteome > component psRPL28
Trifolium pratense, MapMan bin assignment (PLAZA 5.0)

Identifier: 17.7.2.1.24
Parent bin: Protein biosynthesis > organelle machinery > plastidial ribosome > large ribosomal subunit proteome

Genes assigned to this bin (1):
- TPR.G32792
